Organism: Sus scrofa

Ligands in cell-cell communication lists:
- ADCYAP1 (Pituitary adenylate cyclase-activating polypeptide): listed by ConnectomeDB2025; inferred from the human pair; PMID 1335692
- SCT (Secretin): listed by ConnectomeDB2025; inferred from the human pair; PMID 7612008, 7782300, 8579602, 9437714, 9440501
- VIP (VIP peptides (Fragment)): listed by ConnectomeDB2025; inferred from the human pair; PMID 1646711

Receptor: SCTR